# ABC transporters - Stereum hirsutum
KEGG pathway shs02010
Organism: Stereum hirsutum (Eukaryotes > Fungi > Basidiomycetes > Agaricomycetes)
Derived from the reference map by orthology, which does not show that the pathway is active here.
Class: Environmental Information Processing > Membrane transport

The ATP-binding cassette (ABC) transporters form one of the largest known protein families, and are widespread in bacteria, archaea, and eukaryotes. They couple ATP hydrolysis to active transport of a wide variety of substrates such as ions, sugars, lipids, sterols, peptides, proteins, and drugs. The structure of a prokaryotic ABC transporter usually consists of three components; typically two integral membrane proteins each having six transmembrane segments, two peripheral proteins that bind and hydrolyze ATP, and a periplasmic (or lipoprotein) substrate-binding protein. Many of the genes for the three components form operons as in fact observed in many bacterial and archaeal genomes. On the other hand, in a typical eukaryotic ABC transporter, the membrane spanning protein and the ATP-binding protein are fused, forming a multi-domain protein with the membrane-spanning domain (MSD) and the nucleotide-binding domain (NBD).

## Genes
STEHIDRAFT_83720: hypothetical protein [K05643]
STEHIDRAFT_142542: hypothetical protein [K05657]
STEHIDRAFT_120875: P-loop containing nucleoside triphosphate hydrolase protein [K05658; EC 7.6.2.2]
STEHIDRAFT_96541: P-loop containing nucleoside triphosphate hydrolase protein [K05658; EC 7.6.2.2]
STEHIDRAFT_91801: P-loop containing nucleoside triphosphate hydrolase protein [K05662]
STEHIDRAFT_121498: P-loop containing nucleoside triphosphate hydrolase protein [K05665; EC 7.6.2.3]
